[NiFe] hydrogenase maturation in Desulfovibrio fairfieldensis

Class: Protein modification. Proteins placed by automatic annotation (unreviewed entries).

Member. Genes: AXF13_13265 (A0A0X8JLJ8)
  C-terminal L-cysteinyl-[HypE protein] + carbamoyl phosphate + ATP + H2O = C-terminal S-carboxamide-L-cysteinyl-[HypE protein] + AMP + phosphate + diphosphate + H(+) [RHEA:55636]
